Regulon: 676741458 targets
Species: Sisymbrium irio
Database: PlantRegMap
Method: promoter motif matches that lie in conserved elements or pass the FunTFBS conservation filter

Targets with a functional binding site (FunTFBS) (28):
676709550, 676767156, 676731500, 676757118, 676740882, 676791520, 676793004, 676773264, 676784620, 676721848, 676790512, 676718754, 676771580, 676789284, 676711778, 676777824, 676758542, 676751950, 676782040, 676788242, 676745972, 676729270, 676744182, 676762612, 676769976,
676709548, 676722724, 676720972

Targets with a motif in a conserved element (78):
676712692, 676785218, 676752270, 676753590, 676788942, 676730168, 676723386, 676758644, 676780906, 676772154, 676759726, 676724154, 676725922, 676737226, 676754354, 676758154, 676792634, 676789606, 676755982, 676781484, 676791612, 676766338, 676732550, 676725060, 676749820,
676726740, 676773158, 676752032, 676786686, 676724156, 676746026, 676723272, 676715404, 676745120, 676785212, 676735056, 676761356, 676785958, 676783654, 676758514, 676727556, 676759114, 676708218, 676754604, 676737216, 676780140, 676737238, 676728494, 676749364, 676714876,
676758240, 676776734, 676719860, 676727118, 676750322, 676740490, 676792618, 676763378, 676772206, 676771326, 676764464, 676773126, 676772956, 676762890, 676786328, 676737366, 676726506, 676725606, 676752956, 676762940, 676716690, 676708834, 676731862, 676789094, 676722156,
676714818, 676758642, 676744026
